Vitamin B6 metabolism - Streptomyces huangiella
KEGG pathway shug00750
Organism: Streptomyces huangiella (Prokaryotes > Bacteria > Actinomycetota > Streptomyces)
Derived from the reference map by orthology, which does not show that the pathway is active here.
Only part of this genome's gene assignments is listed here.
Class: Metabolism > Metabolism of cofactors and vitamins

## Reactions
- 2-Oxo-3-hydroxy-4-phosphobutanoate <=> O-Phospho-4-hydroxy-L-threonine. O-Phospho-4-hydroxy-L-threonine + 2-Oxoglutarate <=> 2-Oxo-3-hydroxy-4-phosphobutanoate + L-Glutamate (R05085, EC 2.6.1.52). Catalysed by phosphoserine aminotransferase: serC (ABVG11_21580).
- D-Ribose 5-phosphate + D-Glyceraldehyde 3-phosphate + L-Glutamine => Pyridoxal phosphate. D-Ribose 5-phosphate + D-Glyceraldehyde 3-phosphate + L-Glutamine <=> Pyridoxal phosphate + L-Glutamate + 3 H2O + Orthophosphate (R10089, EC 4.3.3.6). Catalysed by pyridoxal 5'-phosphate synthase pdxS subunit: pdxS (ABVG11_07515); pyridoxal 5'-phosphate synthase pdxT subunit: pdxT (ABVG11_07510).

## Modules complete in this genome
- Pyridoxal phosphate biosynthesis, R5P + glyceraldehyde-3P + glutamine => pyridoxal-P (M00916)
